Selenocysteinyl-tRNA(Sec) biosynthesis in Mycolicibacterium peregrinum

Class: Aminoacyl-tRNA biosynthesis. Proteins placed by automatic annotation (unreviewed entries).

Sub-pathway: L-seryl-tRNA(Sec) from L-serine and tRNA(Sec)
Step 1 of 1: serine--tRNA ligase (EC 6.1.1.11). Genes: serS (EJD98_14900, A0A4Z0HJK8)
  tRNA(Sec) + L-serine + ATP = L-seryl-tRNA(Sec) + AMP + diphosphate + H(+) [RHEA:42580]
  tRNA(Ser) + L-serine + ATP = L-seryl-tRNA(Ser) + AMP + diphosphate + H(+) [RHEA:12292]
